One subsystem of AGORA2 Collinsella aerofaciens ERR2230140, a genome-scale metabolic model of Collinsella aerofaciens ERR2230140, version 2.01: 14 reactions and 9 genes.

1. L-aspartate oxidase, EC 1.4.3.16
   L-aspartate + Water + O2 -> Hydrogen peroxide + Ammonium + Oxaloacetate  (cytosol)
   Genes: ERR2230140.contigs.RAST.CDS.428
   MetaNetX MNXR81763

2. L-aspartate oxidase, EC 1.4.3.16
   L-aspartate + Fumarate -> proton + Iminoaspartate + Succinate  (cytosol)

3. quinolinate synthase, EC 4.1.99.-
   Dihydroxyacetone phosphate + Iminoaspartate -> 2 Water + hydrogenphosphate + quinolinate(2-)  (cytosol)
   Genes: ERR2230140.contigs.RAST.CDS.427
   MetaNetX MNXR84092

4. Nicotinate-Nucleotide Diphosphorylase (Carboxylating), EC 2.4.2.19
   2 proton + 5-Phospho-alpha-D-ribose 1-diphosphate + quinolinate(2-) -> Carbon dioxide + Nicotinate D-ribonucleotide + Diphosphate  (cytosol)
   Genes: ERR2230140.contigs.RAST.CDS.429
   Rhea 12736; KEGG R03348; MetaNetX MNXR101980

5. Nicotinate-Nucleotide Adenylyltransferase, EC 2.7.7.1, 2.7.7.18
   ATP + proton + Nicotinate D-ribonucleotide -> Deamino-NAD+ + Diphosphate  (cytosol)
   Genes: ERR2230140.contigs.RAST.CDS.1903
   Rhea 22863; KEGG R03005; MetaNetX MNXR101978

6. NAD synthase (nh3), EC 6.3.1.5, 6.3.5.1
   ATP + Deamino-NAD+ + Ammonium -> AMP + proton + Nicotinamide adenine dinucleotide + Diphosphate  (cytosol)
   Genes: ERR2230140.contigs.RAST.CDS.288
   Rhea 21191; KEGG R00189; MetaNetX MNXR101897

7. NAD Synthase (Glutamine-Hydrolysing), EC 6.3.5.1
   ATP + Deamino-NAD+ + L-glutamine + Water -> AMP + L-glutamate + proton + Nicotinamide adenine dinucleotide + Diphosphate  (cytosol)
   Genes: ERR2230140.contigs.RAST.CDS.288
   Rhea 24387; KEGG R00257; MetaNetX MNXR97678

8. Nicotinate-nucleotide dimethylbenzimidazole phosphoribosyltransferase, EC 2.4.2.21
   5,6-Dimethylbenzimidazole + Nicotinate D-ribonucleotide -> N1-(5-Phospho-alpha-D-ribosyl)-5,6-dimethylbenzimidazole + proton + Nicotinate  (cytosol)
   Genes: ERR2230140.contigs.RAST.CDS.1456
   MetaNetX MNXR3837

9. NAPRTase, EC 2.4.2.11
   proton + Nicotinate + 5-Phospho-alpha-D-ribose 1-diphosphate -> Nicotinate D-ribonucleotide + Diphosphate  (cytosol)
   Genes: ERR2230140.contigs.RAST.CDS.1757
   MetaNetX MNXR101910

10. nucleotide phosphatase, EC 2.4.2.1
   proton + Nicotinate + alpha-D-Ribose 1-phosphate <-> Nicotinate D-ribonucleoside + hydrogenphosphate  (cytosol)
   Genes: ERR2230140.contigs.RAST.CDS.1405
   MetaNetX MNXR3856

11. L-aspartate oxidase, EC 1.4.3.16
   L-aspartate + O2 -> Hydrogen peroxide + proton + Iminoaspartate  (cytosol)
   Genes: ERR2230140.contigs.RAST.CDS.428
   MetaNetX MNXR81767

12. NAD Kinase, EC 2.7.1.23
   ATP + Nicotinamide adenine dinucleotide -> ADP + proton + Nicotinamide adenine dinucleotide phosphate  (cytosol)
   Genes: ERR2230140.contigs.RAST.CDS.1432
   Rhea 18632; KEGG R00104; MetaNetX MNXR101882

13. NAD kinase (dTTP), EC 2.7.1.23
   dTTP + Nicotinamide adenine dinucleotide -> dTDP + proton + Nicotinamide adenine dinucleotide phosphate  (cytosol)
   Genes: ERR2230140.contigs.RAST.CDS.1432
   MetaNetX MNXR94325

14. Purine-Nucleoside Phosphorylase, EC 2.4.2.-, 2.4.2.1
   hydrogenphosphate + N-Ribosylnicotinamide <-> proton + Nicotinamide + alpha-D-Ribose 1-phosphate  (cytosol)
   Genes: ERR2230140.contigs.RAST.CDS.1405
   KEGG R02294; MetaNetX MNXR103048

Genes: ERR2230140.contigs.RAST.CDS.428, ERR2230140.contigs.RAST.CDS.1432, ERR2230140.contigs.RAST.CDS.288, ERR2230140.contigs.RAST.CDS.1757, ERR2230140.contigs.RAST.CDS.1903, ERR2230140.contigs.RAST.CDS.1456, ERR2230140.contigs.RAST.CDS.429, ERR2230140.contigs.RAST.CDS.1405, ERR2230140.contigs.RAST.CDS.427

Subsystem: NAD metabolism